UMP biosynthesis via salvage pathway in Tieghemostelium lacteum

Class: Pyrimidine metabolism. Proteins placed by automatic annotation (unreviewed entries).

Sub-pathway: UMP from uridine
Step 1 of 1: uridine/cytidine kinase (EC 2.7.1.48). Genes: DLAC_06643 (A0A151ZFA5)
  uridine + ATP = UMP + ADP + H(+) [RHEA:16825]
  cytidine + ATP = CMP + ADP + H(+) [RHEA:24674]
Step 1 of 1: uridine/cytidine kinase (EC 2.7.1.48). Genes: DLAC_05616 (A0A151ZGK6)
  cytidine + ATP = CMP + ADP + H(+) [RHEA:24674]
  uridine + ATP = UMP + ADP + H(+) [RHEA:16825]
